Lysine biosynthesis in Thermoplasmatales archaeon B DKE

Genome GCA_016806715.1 (Thermoplasmatota); 5 of 12 orthologous groups present.

- MetL1, Aspartate kinase (COG0527; EC 2.7.2.4): Thermo_00769 (QRF75275.1, 259 aa)
- Asd, Aspartate-semialdehyde dehydrogenase (COG0136; EC 1.2.1.11): Thermo_00770 (QRF75276.1, 355 aa)
- DapA, 4-hydroxy-tetrahydrodipicolinate synthase (COG0329; EC 4.3.3.7): Thermo_01199 (QRF75693.1, 285 aa), Thermo_01361 (QRF75853.1, 286 aa), Thermo_01777 (QRF76260.1, 289 aa)
- LysA, Diaminopimelate decarboxylase (COG0019; EC 4.1.1.20): Thermo_00064 (QRF74581.1, 434 aa)
- ARO8, 2-aminoadipate aminotransferase (COG1167; EC 2.6.1.39): Thermo_00733 (QRF75239.1, 404 aa)
Not found in this genome: DapB (COG0289), DapD (COG2171), AbgB (COG1473), DapF (COG0253), LysX (COG0189), Lys2b (COG3320), Saccharopine reductase (COG1748)
